Organism: Pseudogemmobacter humi. Proteins placed by automatic annotation (unreviewed entries).

Sub-pathway: IMP from hypoxanthine
Step 1 of 1: hypoxanthine phosphoribosyltransferase (EC 2.4.2.8). Genes: hpt (XINFAN_03250, A0A3P5XSG0)
  GMP + diphosphate = guanine + 5-phospho-alpha-D-ribose 1-diphosphate [RHEA:25424]
  IMP + diphosphate = hypoxanthine + 5-phospho-alpha-D-ribose 1-diphosphate [RHEA:17973]

Pathway: IMP biosynthesis via salvage pathway (purine metabolism) in Pseudogemmobacter humi.
